Organism: Homo sapiens

Predicted complexes listed under this subunit:
UGDH, EPPIN, UMPS, [this subunit], NAMPT, MAPK15, GCDH, SUCLG2, SIRAL1, SUGCT [hu.MAP3]

Subunit: FAS